Organism: Eragrostis curvula
Source: MapMan bin assignment (PLAZA 5.0)

Genes assigned to this bin (1):
- EJB05_18918

MapMan bin: Coenzyme metabolism > chlorophyll metabolism > chlorophyll biosynthesis > chlorophyllide a oxygenase (CAO)
Identifier: 7.13.1.6
Parent bin: Coenzyme metabolism > chlorophyll metabolism > chlorophyll biosynthesis
